Pyridoxal 5'-phosphate salvage in Pseudidiomarina atlantica

Class: Cofactor metabolism. Proteins placed by automatic annotation (unreviewed entries).

Sub-pathway: pyridoxal 5'-phosphate from pyridoxine 5'-phosphate
Step 1 of 1: pyridoxal 5'-phosphate synthase (EC 1.4.3.5). Genes: pdxH (IDAT_12630, A0A094IPP4)
  pyridoxine 5'-phosphate + O2 = pyridoxal 5'-phosphate + H2O2 [RHEA:15149]
  pyridoxamine 5'-phosphate + O2 + H2O = pyridoxal 5'-phosphate + H2O2 + NH4(+) [RHEA:15817]
